Organism: Lotus japonicus
Source: MapMan bin assignment (PLAZA 5.0)

Kleisin-like bridging component (2):
Lj5g0002450, Lj1g0025246

Ubiquitin ligase component (1):
Lj6g0008952

MapMan bin: DNA damage response > homologous recombination repair (HR) > Smc5-Smc6 complex > NSE1-NSE3-NSE4 subcomplex
Identifier: 14.3.6.2
Parent bin: DNA damage response > homologous recombination repair (HR) > Smc5-Smc6 complex
Child terms with annotated genes: DNA damage response > homologous recombination repair (HR) > Smc5-Smc6 complex > NSE1-NSE3-NSE4 subcomplex > Kleisin-like bridging component NSE4 (2); DNA damage response > homologous recombination repair (HR) > Smc5-Smc6 complex > NSE1-NSE3-NSE4 subcomplex > ubiquitin ligase component NSE1 (1)
